Organism: Tarenaya hassleriana
Source: MapMan bin assignment (PLAZA 5.0)

Genes assigned to this bin (32):
THA.LOC104816377, THA.LOC104821634, THA.LOC104826936, THA.LOC104813709, THA.LOC104798378, THA.LOC104805259, THA.LOC104812737, THA.LOC104802921, THA.LOC104818638, THA.LOC104810580, THA.LOC104810581, THA.LOC104816538, THA.LOC104816368, THA.LOC104824024, THA.LOC104815613, THA.LOC104804574, THA.LOC104826932, THA.LOC104807905, THA.LOC104806076, THA.LOC104810256, THA.LOC104815563, THA.LOC104813073, THA.LOC104800035, THA.LOC104823293, THA.LOC104804614,
THA.LOC104802500, THA.LOC104812041, THA.LOC104822668, THA.LOC104812042, THA.LOC104824196, THA.LOC104813710, THA.LOC104823379

MapMan bin: RNA biosynthesis > transcriptional regulation > transcription factor (Trihelix)
Identifier: 15.5.20
Parent bin: RNA biosynthesis > transcriptional regulation
